Pyrimidine degradation in Parviterribacteraceae bacterium J379

Genome GCA_024666565.1 (Actinomycetota); 6 of 7 orthologous groups present.

- SsuD, Pyrimidine monooxygenase RutA (COG2141; EC 1.14.99.46): LRS13_06360 (UUY05146.1, 336 aa), LRS13_07710 (UUY05398.1, 1018 aa), LRS13_07735 (UUY05403.1, 392 aa), LRS13_08705 (UUY05582.1, 344 aa), LRS13_09735 (UUY05778.1, 343 aa), LRS13_13350 (UUY01709.1, 348 aa), LRS13_13905 (UUY01817.1, 596 aa), LRS13_18080 (UUY02584.1, 347 aa), LRS13_20925 (UUY03113.1, 248 aa), LRS13_24245 (UUY03733.1, 330 aa), LRS13_24405 (UUY03764.1, 324 aa)
  (1) uracil + FMNH2 + NADH + O2 = (Z)-3-ureidoacrylate + FMN + NAD(+) + H2O + H(+). (2) thymine + FMNH2 + NADH + O2 = (Z)-2-methylureidoacrylate + FMN + NAD(+) + H2O + H(+)
- PncA, Ureidoacrylate amidohydrolase (COG1335; EC 3.5.1.110): LRS13_02905 (UUY04501.1, 202 aa), LRS13_09015 (UUY05640.1, 234 aa), LRS13_10965 (UUY06005.1, 227 aa)
  (1) (Z)-3-ureidoacrylate + H2O + H(+) = (Z)-3-aminoacrylate + NH4(+) + CO2. (2) (Z)-2-methylureidoacrylate + H2O + H(+) = (Z)-2-methylaminoacrylate + NH4(+) + CO2
- RidA, Enamine deaminase RidA (COG0251; EC 3.5.99.10): LRS13_05695 (UUY05023.1, 127 aa), LRS13_05700 (UUY05024.1, 132 aa), LRS13_12430 (UUY01541.1, 130 aa), LRS13_14005 (UUY01837.1, 107 aa)
  (1) 2-iminobutanoate + H2O = 2-oxobutanoate + NH4(+). (2) 2-iminopropanoate + H2O = pyruvate + NH4(+)
- NfnB, Malonic semialdehyde reductase (COG0778; EC 1.1.1.298): LRS13_22320 (UUY03373.1, 583 aa)
  3-hydroxypropanoate + NADP(+) = 3-oxopropanoate + NADPH + H(+)
- YdfG, 3-hydroxy acid dehydrogenase (COG4221; 1.1.1.298;EC 1.1.1.381): LRS13_00310 (UUY04007.1, 276 aa), LRS13_02075 (UUY04344.1, 236 aa), LRS13_14985 (UUY02018.1, 252 aa), LRS13_20180 (UUY02974.1, 229 aa)
  3-hydroxypropanoate + NADP(+) = 3-oxopropanoate + NADPH + H(+); L-allo-threonine + NADP(+) = aminoacetone + CO2 + NADPH
- RutF, NADH-flavin reductase (COG1853; EC 1.5.1.42): LRS13_07750 (UUY05406.1, 163 aa), LRS13_08105 (UUY05470.1, 98 aa), LRS13_14110 (UUY01858.1, 195 aa)
  FMNH2 + NAD(+) = FMN + NADH + 2 H(+)
Not found in this genome: UraA (COG2233)
